Homologous recombination - Spongiibacter taiwanensis
KEGG pathway staw03440
Organism: Spongiibacter taiwanensis (Prokaryotes > Bacteria > other Gammaproteobacteria > Spongiibacter)
Derived from the reference map by orthology, which does not show that the pathway is active here.
Only part of this genome's gene assignments is listed here.
Class: Genetic Information Processing > Replication and repair

## Genes
  pnp (NCG89_12875): polyribonucleotide nucleotidyltransferase [K00962; EC 2.7.7.8]
  ruvC (NCG89_04740): crossover junction endodeoxyribonuclease RuvC [K01159; EC 3.1.21.10]
  dnaB (NCG89_06545): replicative DNA helicase [K02314; EC 5.6.2.3]
  dnaG (NCG89_14965): DNA primase [K02316; EC 2.7.7.101]
  polA (NCG89_09475): DNA polymerase I [K02335; EC 2.7.7.7]
  dnaE (NCG89_15810): DNA polymerase III subunit alpha [K02337; EC 2.7.7.7]
  dnaN (NCG89_09740): DNA polymerase III subunit beta [K02338; EC 2.7.7.7]
  NCG89_15400: DNA polymerase III subunit chi [K02339; EC 2.7.7.7]
  holA (NCG89_06165): DNA polymerase III subunit delta [K02340; EC 2.7.7.7]
  dnaQ (NCG89_01260): DNA polymerase III subunit epsilon [K02342; EC 2.7.7.7]
  dnaX (NCG89_01940): DNA polymerase III subunit gamma/tau [K02343; EC 2.7.7.7]
  ssb (NCG89_07435): single-stranded DNA-binding protein [K03111]
  ruvB (NCG89_04730): Holliday junction branch migration DNA helicase RuvB [K03551; EC 5.6.2.4]
  recA (NCG89_02160): recombination protein RecA [K03553]
  recO (NCG89_02485): DNA repair protein RecO (recombination protein O) [K03584]
  recF (NCG89_09735): DNA replication and repair protein RecF [K03629]
  recN (NCG89_12755): DNA repair protein RecN (Recombination protein N) [K03631]
  recG (NCG89_08870): ATP-dependent DNA helicase RecG [K03655; EC 5.6.2.4]
  uvrD (NCG89_08970): DNA helicase II [K03657; EC 5.6.2.4]
  NCG89_09045: primosomal protein N' [K04066; EC 5.6.2.4]
  recR (NCG89_01930): recombination protein RecR [K06187]
  recJ (NCG89_02310): single-stranded-DNA-specific exonuclease [K07462; EC 3.1.-.-]
